Organism: Schrenkiella parvula
Source: MapMan bin assignment (PLAZA 5.0)

CDK families (32):
Sp1g02600, Sp1g08210, Sp1g16070, Sp1g16650, Sp1g18640, Sp1g29110, Sp1g39610, Sp2g05670, Sp2g09110, Sp2g20410, Sp2g26460, Sp2g26700, Sp2g28050, Sp3g01040, Sp3g03880, Sp4g20960, Sp5g08220, Sp5g13260, Sp5g13470, Sp5g21710, Sp5g22600, Sp5g26660, Sp5g28870, Sp5g29490, Sp5g31700,
Sp6g07370, Sp6g13000, Sp6g33160, Sp7g02560, Sp7g21030, Sp7g26920, SpUn0001_0040

Subgroup 2 (3):
Sp5g08770, Sp7g22720, Sp7g30430

Subgroup 3 (5):
Sp2g15070, Sp3g15870, Sp4g22470, Sp5g28640, Sp7g06110

Subgroup 4 (10):
Sp7g17420, Sp6g00700, Sp6g29400, Sp3g04700, Sp5g02220, Sp1g08470, Sp4g27820, Sp2g21230, Sp4g13470, Sp2g05620

Subgroup 5 (4):
Sp6g22580 Sp5g09290 Sp3g30890 Sp7g33280

Subgroup 6 (19):
Sp3g31600, Sp5g03350, Sp3g16160, Sp1g16140, Sp1g00760, Sp4g25860, Sp1g40040, Sp6g06110, Sp6g25380, Sp5g15850, Sp2g12890, Sp6g00790, Sp4g28130, Sp5g28850, Sp3g12950, Sp7g34110, Sp4g25010, Sp1g06560, Sp2g05000

Subgroup 7 (3):
Sp7g17810, Sp3g32320, Sp2g10410

Subgroup 8 (2):
Sp5g23940, Sp6g41170

CK-II heterodimer (8):
Sp5g31520, Sp4g26760, Sp7g16500, Sp2g11890, Sp4g02090, Sp5g12100, Sp5g02950, Sp4g02100

MapMan bin: Protein modification > phosphorylation > CMGC protein kinase superfamily
Identifier: 18.4.3
Parent bin: Protein modification > phosphorylation
Child terms with annotated genes: Protein modification > phosphorylation > CMGC protein kinase superfamily > CDK protein kinase families (32); Protein modification > phosphorylation > CMGC protein kinase superfamily > protein kinase (CLK/LAMMER) (3); Protein modification > phosphorylation > CMGC protein kinase superfamily > protein kinase (DYRK) (5); Protein modification > phosphorylation > CMGC protein kinase superfamily > protein kinase (GSK) (10); Protein modification > phosphorylation > CMGC protein kinase superfamily > protein kinase (SRPK) (4); Protein modification > phosphorylation > CMGC protein kinase superfamily > protein kinase (MAPK) (19); Protein modification > phosphorylation > CMGC protein kinase superfamily > protein kinase (RCK) (3); Protein modification > phosphorylation > CMGC protein kinase superfamily > protein kinase (STN) (2); Protein modification > phosphorylation > CMGC protein kinase superfamily > CK-II protein kinase heterodimer (8)
